Protein modification > phosphorylation > protein serine/threonine phosphatase superfamily > PPP Fe-Zn-dependent phosphatase families > Shewanella-like phosphatase (SLP)
Erigeron canadensis, MapMan bin assignment (PLAZA 5.0)

Identifier: 18.4.25.1.8
Parent bin: Protein modification > phosphorylation > protein serine/threonine phosphatase superfamily > PPP Fe-Zn-dependent phosphatase families

Genes assigned to this bin (3):
- ECA236G2542
- ECA246G2001
- ECA248G2589
